Gluconeogenesis in Anaerococcus prevotii DSM 20548

Class: Carbohydrate biosynthesis. Proteins placed by automatic annotation (unreviewed entries).

Member: fructose-bisphosphatase (EC 3.1.3.11). Genes: fbp (Apre_0443, C7RG79)
  beta-D-fructose 1,6-bisphosphate + H2O = beta-D-fructose 6-phosphate + phosphate [RHEA:11064]
Member: glucose-6-phosphate isomerase (EC 5.3.1.9). Genes: pgi (Apre_1658, C7RER6)
  alpha-D-glucose 6-phosphate = beta-D-fructose 6-phosphate [RHEA:11816]
Member: triose-phosphate isomerase (EC 5.3.1.1). Genes: tpiA (Apre_0767, C7RH34)
  D-glyceraldehyde 3-phosphate = dihydroxyacetone phosphate [RHEA:18585]
Member: L-serine ammonia-lyase (EC 4.3.1.17). Genes: Apre_0097 (C7RF89)
  L-serine = pyruvate + NH4(+) [RHEA:19169]
